9838 (GEMsforTrophicLevels): Thiamine metabolism
Organism: Camelus dromedarius
7 reactions and 6 genes.

1. HMR_8744
   H2O + thiamin-PP -> H+ + Pi + thiamin-P  (mitochondria)
   Genes: NTPCR

2. HMR_4204, EC 2.7.6.2
   ATP + thiamin -> AMP + H+ + thiamin-PP  (cytosol)
   Genes: TPK1

3. HMR_4206, EC 2.7.6.2
   ATP + thiamin-PP -> ADP + thiamin-PPP  (cytosol)
   Genes: TPK1

4. HMR_4207, EC 3.6.1.28
   H2O + thiamin-PPP -> H+ + Pi + thiamin-PP  (cytosol)
   Genes: THTPA

5. HMR_4208, EC 3.6.1.15
   H2O + thiamin-PP -> H+ + Pi + thiamin-P  (cytosol)
   Genes: NTPCR

6. HMR_8748
   H2O + thiamin-P -> Pi + thiamin  (cytosol)

7. HMR_8746, EC 1.2.4.1
   H+ + pyruvate + thiamin-PP -> 2-(alpha-hydroxyethyl)thiamine-diphosphate + CO2  (cytosol)
   Genes: (PDHB and PDHA1) or (PDHA2 and PDHB)